EMBL GEMs Arthrobacter alpinus R3 8: Tyrosine metabolism
Organism: Arthrobacter alpinus R3 8
3 reactions and 3 genes.
The model file names no subsystems; reactions are grouped by the subsystem or pathway that their identifiers have in BiGG, VMH, KEGG or MetaCyc, so a group may be only a fragment of its pathway.

reaction | equation | compartment | EC | gene rule | PMID
5CM2HMUDI: 5 carboxymethyl 2 hydroxymuconate delta isomerase | 5-Carboxymethyl-2-hydroxymuconate -> 5-Carboxy-2-oxohept-3-enedioate | cytosol | 5.3.3.10 | - | -
HHDDI: 2-hydroxyhepta-2,4-diene-1,7-dioate isomerase | 2-Hydroxyhepta-2-4-dienedioate <-> 2-Oxohept-3-ene-1,7-dioate | cytosol | - | WP_062007288.1 or WP_062009099.1 | -
OHEDH: 2-oxo-hept-3-ene-1,7-dioate hydratase | H2O + 2-Oxohept-3-ene-1,7-dioate -> 2,4-Dihydroxyhept-2-enedioate | cytosol | 4.2.1.- | WP_062008795.1 | -

Genes: WP_062007288.1, WP_062009099.1, WP_062008795.1